Organism: Microvirgula aerodenitrificans. Proteins placed by automatic annotation (unreviewed entries).

Sub-pathway: UMP from uracil
Step 1 of 1: uracil phosphoribosyltransferase (EC 2.4.2.9). Genes: upp (DAI18_09595, A0A2S0PA38)
  UMP + diphosphate = 5-phospho-alpha-D-ribose 1-diphosphate + uracil [RHEA:13017]

Pathway: UMP biosynthesis via salvage pathway (pyrimidine metabolism) in Microvirgula aerodenitrificans.
